# Pyrimidine metabolism - Pseudoalteromonas lipolytica
KEGG pathway pdj00240
Organism: Pseudoalteromonas lipolytica (Prokaryotes > Bacteria > other Gammaproteobacteria > Pseudoalteromonas)
Derived from the reference map by orthology, which does not show that the pathway is active here.
Class: Metabolism > Nucleotide metabolism

[Pyrimidine ribonucleotide biosynthesis, UMP => UDP/UTP,CDP/CTP (module M00052, complete in this genome)]
Step 1: UMP <=> UDP. ATP + UMP <=> ADP + UDP (R00158, EC 2.7.4.22). Catalysed by uridylate kinase: D0907_05590.
Step 2: UDP <=> UTP. ATP + UDP <=> ADP + UTP (R00156, EC 2.7.4.6). Catalysed by nucleoside-diphosphate kinase: D0907_19125.
Step 3: UTP => CTP. ATP + UTP + Ammonia <=> ADP + Orthophosphate + CTP (R00571, EC 6.3.4.2). Catalysed by CTP synthase: D0907_12055. Alternatively: ATP + UTP + L-Glutamine + H2O <=> ADP + Orthophosphate + CTP + L-Glutamate (R00573, EC 6.3.4.2). Catalysed by CTP synthase: D0907_12055.
Step 4: CTP <=> CDP. ATP + CDP <=> ADP + CTP (R00570, EC 2.7.4.6). Catalysed by nucleoside-diphosphate kinase: D0907_19125.

[Deoxyribonucleotide biosynthesis, ADP/GDP/CDP/UDP => dATP/dGTP/dCTP/dUTP (module M00053, complete in this genome)]
Step 1: ADP => dADP. dADP + Thioredoxin disulfide + H2O <=> Thioredoxin + ADP (R02017, EC 1.17.4.1). Catalysed by ribonucleoside-diphosphate reductase alpha chain: D0907_07740; ribonucleoside-diphosphate reductase beta chain: D0907_07735.
Step 2: dADP => dATP. ATP + dADP <=> ADP + dATP (R01137, EC 2.7.4.6). Catalysed by nucleoside-diphosphate kinase: D0907_19125.
Step 3: New starting compound: GDP => dGDP. dGDP + Thioredoxin disulfide + H2O <=> GDP + Thioredoxin (R02019, EC 1.17.4.1). Catalysed by ribonucleoside-diphosphate reductase alpha chain: D0907_07740; ribonucleoside-diphosphate reductase beta chain: D0907_07735.
Step 4: dGDP => dGTP. ATP + dGDP <=> ADP + dGTP (R01857, EC 2.7.4.6). Catalysed by nucleoside-diphosphate kinase: D0907_19125.
Step 5: New starting compound: CDP => dCDP. dCDP + Thioredoxin disulfide + H2O <=> Thioredoxin + CDP (R02024, EC 1.17.4.1). Catalysed by ribonucleoside-diphosphate reductase alpha chain: D0907_07740; ribonucleoside-diphosphate reductase beta chain: D0907_07735.
Step 6: dCDP <=> dCTP. ATP + dCDP <=> ADP + dCTP (R02326, EC 2.7.4.6). Catalysed by nucleoside-diphosphate kinase: D0907_19125.
Step 7: New starting compound: UDP => dUDP. dUDP + Thioredoxin disulfide + H2O <=> Thioredoxin + UDP (R02018, EC 1.17.4.1). Catalysed by ribonucleoside-diphosphate reductase alpha chain: D0907_07740; ribonucleoside-diphosphate reductase beta chain: D0907_07735.
Step 8: dUDP <=> dUTP. ATP + dUDP <=> ADP + dUTP (R02331, EC 2.7.4.6). Catalysed by nucleoside-diphosphate kinase: D0907_19125.

[De novo pyrimidine biosynthesis, glutamine (+ PRPP) => UMP (module M00051, partly present)]
Step 1: L-Glutamine => Carbamoyl phosphate. 2 ATP + L-Glutamine + HCO3- + H2O <=> 2 ADP + Orthophosphate + L-Glutamate + Carbamoyl phosphate (R00575, EC 6.3.5.5). Catalysed by carbamoyl-phosphate synthase large subunit: D0907_09885; carbamoyl-phosphate synthase small subunit: D0907_09890.
Step 2: Carbamoyl phosphate => N-Carbamoyl-L-aspartate. Carbamoyl phosphate + L-Aspartate <=> Orthophosphate + N-Carbamoyl-L-aspartate (R01397, EC 2.1.3.2). Catalysed by aspartate carbamoyltransferase catalytic subunit: D0907_12480.
Step 3: N-Carbamoyl-L-aspartate <=> (S)-Dihydroorotate. (S)-Dihydroorotate + H2O <=> N-Carbamoyl-L-aspartate (R01993, EC 3.5.2.3). Catalysed by dihydroorotase: D0907_10145.
Step 4: (S)-Dihydroorotate <=> Orotate. (S)-Dihydroorotate + Quinone <=> Orotate + Hydroquinone (R01868, EC 1.3.5.2). Catalysed by dihydroorotate dehydrogenase: D0907_07580.
Step 5: Orotate + 5-Phospho-alpha-D-ribose 1-diphosphate <=> Orotidine 5'-phosphate. Orotidine 5'-phosphate + Diphosphate <=> Orotate + 5-Phospho-alpha-D-ribose 1-diphosphate (R01870, EC 2.4.2.10). Catalysed by orotate phosphoribosyltransferase: D0907_13855.
Step 6: Orotidine 5'-phosphate => UMP. Orotidine 5'-phosphate <=> UMP + CO2 (R00965, EC 4.1.1.23). Catalysed by orotidine-5'-phosphate decarboxylase: D0907_07795.

[Pyrimidine deoxyribonucleotide biosynthesis, UDP => dTTP (module M00938, partly present)]
Step 1: UDP => dUDP. Reaction R02018 (D0907_07740, D0907_07735), as in step 7 of module M00053.
Step 2: dUDP <=> dUTP. Reaction R02331 (D0907_19125), as in step 8 of module M00053.
Step 3: dUTP => dUMP. Reaction R02100. No gene is listed for this step.
Step 4: dUMP => dTMP. dUMP + 5,10-Methylenetetrahydrofolate <=> Dihydrofolate + dTMP (R02101, EC 2.1.1.45). Catalysed by thymidylate synthase: D0907_04480.
Step 5: dTMP => dTDP. ATP + dTMP <=> ADP + dTDP (R02094, EC 2.7.4.9). Catalysed by dTMP kinase: D0907_09190.
Step 6: dTDP <=> dTTP. ATP + dTDP <=> ADP + dTTP (R02093, EC 2.7.4.6). Catalysed by nucleoside-diphosphate kinase: D0907_19125.

[Further reactions]
  Uracil => UMP. UMP + Diphosphate <=> Uracil + 5-Phospho-alpha-D-ribose 1-diphosphate (R00966, EC 2.4.2.9). Catalysed by uracil phosphoribosyltransferase: D0907_16430.
  UMP => Uridine. UMP + H2O <=> Uridine + Orthophosphate (R00963, EC 3.1.3.5, 3.1.3.-). Catalysed by 5'/3'-nucleotidase: surE (D0907_03550); pyrimidine 5'-nucleotidase: D0907_02725; 5'-nucleotidase / UDP-sugar diphosphatase: D0907_11235, D0907_17950, D0907_19950.
  Uridine => UMP. ATP + Uridine <=> ADP + UMP (R00964, EC 2.7.1.48). Catalysed by uridine kinase: D0907_18600.
  UMP => Uracil. UMP + H2O <=> Uracil + D-Ribose 5-phosphate (R12955, EC 3.2.2.10). Catalysed by pyrimidine/purine-5'-nucleotide nucleosidase: D0907_16950.
  Uridine => UMP. UTP + Uridine <=> UDP + UMP (R00967). Catalysed by uridine kinase: D0907_18600.
  Uridine => UMP. GTP + Uridine <=> GDP + UMP (R00968, EC 2.7.1.48). Catalysed by uridine kinase: D0907_18600.
  Uridine => UMP. ITP + Uridine <=> IDP + UMP (R00970). Catalysed by uridine kinase: D0907_18600.
  Uridine <=> Uracil. Uridine + Orthophosphate <=> Uracil + alpha-D-Ribose 1-phosphate (R01876, EC 2.4.2.2, 2.4.2.3). Catalysed by uridine phosphorylase: D0907_17785; purine/pyrimidine-nucleoside phosphorylase: D0907_03490.
  Uridine => UMP. dGTP + Uridine <=> dGDP + UMP (R01880). Catalysed by uridine kinase: D0907_18600.
  Uridine => UMP. dTTP + Uridine <=> dTDP + UMP (R02097). Catalysed by uridine kinase: D0907_18600.
  Uridine => UMP. dCTP + Uridine <=> dCDP + UMP (R02327). Catalysed by uridine kinase: D0907_18600.
  Uridine => UMP. dUTP + Uridine <=> dUDP + UMP (R02332). Catalysed by uridine kinase: D0907_18600.
  dUMP => dUDP. ATP + dUMP <=> ADP + dUDP (R02098, EC 2.7.4.9). Catalysed by dTMP kinase: D0907_09190.
  dUMP => Deoxyuridine. dUMP + H2O <=> Deoxyuridine + Orthophosphate (R02102, EC 3.1.3.5, 3.1.3.-). Catalysed by 5'/3'-nucleotidase: surE; pyrimidine 5'-nucleotidase: D0907_02725; 5'-nucleotidase / UDP-sugar diphosphatase: D0907_11235, D0907_17950, D0907_19950.
  Deoxyuridine => dUMP. ATP + Deoxyuridine <=> ADP + dUMP (R02099, EC 2.7.1.21). Catalysed by thymidine kinase: D0907_17555.
  Deoxyuridine <=> Uracil. Deoxyuridine + Orthophosphate <=> Uracil + 2-Deoxy-D-ribose 1-phosphate (R02484, EC 2.4.2.3). Catalysed by uridine phosphorylase: D0907_17785.
  dTMP => Thymidine. dTMP + H2O <=> Thymidine + Orthophosphate (R01569, EC 3.1.3.5, 3.1.3.-). Catalysed by 5'/3'-nucleotidase: surE; pyrimidine 5'-nucleotidase: D0907_02725; 5'-nucleotidase / UDP-sugar diphosphatase: D0907_11235, D0907_17950, D0907_19950.
  Thymidine => dTMP. ATP + Thymidine <=> ADP + dTMP (R01567, EC 2.7.1.21). Catalysed by thymidine kinase: D0907_17555.
  dTMP => Thymine. dTMP + H2O <=> Thymine + 2-Deoxy-D-ribose 1-phosphate (R12956, EC 3.2.2.10). Catalysed by pyrimidine/purine-5'-nucleotide nucleosidase: D0907_16950.
  Thymidine <=> Thymine + 2-Deoxy-D-ribose 1-phosphate. Thymidine + Orthophosphate <=> Thymine + 2-Deoxy-D-ribose 1-phosphate (R01570, EC 2.4.2.2). Catalysed by purine/pyrimidine-nucleoside phosphorylase: D0907_03490.
  dTTP => dTMP. dTTP + H2O <=> dTMP + Diphosphate (R11323, EC 3.6.1.9, 3.6.1.-). Catalysed by nucleoside triphosphate diphosphatase: D0907_12060; nucleoside triphosphate pyrophosphatase: D0907_14405.
  UTP => UMP. UTP + H2O <=> UMP + Diphosphate (R00662, EC 3.6.1.9, 3.6.1.-). Catalysed by nucleoside triphosphate diphosphatase: D0907_12060; nucleoside triphosphate pyrophosphatase: D0907_14405; UTP pyrophosphatase: D0907_06540.
  UTP => dUTP. UTP + Formate <=> dUTP + CO2 + H2O (R11635, EC 1.1.98.6). Catalysed by ribonucleoside-triphosphate reductase (formate): nrdD (D0907_13910).
  CTP => CMP. CTP + H2O <=> CMP + Diphosphate (R00515, EC 3.6.1.9, 3.6.1.-). Catalysed by nucleoside triphosphate diphosphatase: D0907_12060; nucleoside triphosphate pyrophosphatase: D0907_14405.
  CMP => Cytosine. CMP + H2O <=> Cytosine + D-Ribose 5-phosphate (R00510, EC 3.2.2.10). Catalysed by pyrimidine/purine-5'-nucleotide nucleosidase: D0907_16950.
  Cytosine <=> Cytidine. Cytidine + Orthophosphate <=> Cytosine + alpha-D-Ribose 1-phosphate (R02296, EC 2.4.2.2). Catalysed by purine/pyrimidine-nucleoside phosphorylase: D0907_03490.
  Cytidine => CMP. ATP + Cytidine <=> ADP + CMP (R00513, EC 2.7.1.48). Catalysed by uridine kinase: D0907_18600.
  CMP => Cytidine. CMP + H2O <=> Cytidine + Orthophosphate (R00511, EC 3.1.3.5, 3.1.3.-). Catalysed by 5'/3'-nucleotidase: surE; pyrimidine 5'-nucleotidase: D0907_02725; 5'-nucleotidase / UDP-sugar diphosphatase: D0907_11235, D0907_17950, D0907_19950.
  Cytidine => CMP. UTP + Cytidine <=> UDP + CMP (R00516). Catalysed by uridine kinase: D0907_18600.
  CMP <=> CDP. ATP + CMP <=> ADP + CDP (R00512, EC 2.7.4.25). Catalysed by CMP/dCMP kinase: D0907_07770.
  dCMP => Deoxycytidine. dCMP + H2O <=> Deoxycytidine + Orthophosphate (R01664, EC 3.1.3.5, 3.1.3.-). Catalysed by 5'/3'-nucleotidase: surE; pyrimidine 5'-nucleotidase: D0907_02725; 5'-nucleotidase / UDP-sugar diphosphatase: D0907_11235, D0907_17950, D0907_19950.
  dCMP <=> dCDP. ATP + dCMP <=> ADP + dCDP (R01665, EC 2.7.4.25). Catalysed by CMP/dCMP kinase: D0907_07770.
  2'-Deoxy-5-hydroxymethylcytidine-5'-diphosphate => 2'-Deoxy-5-hydroxymethylcytidine-5'-triphosphate. 2'-Deoxy-5-hydroxymethylcytidine-5'-diphosphate + ATP <=> 2'-Deoxy-5-hydroxymethylcytidine-5'-triphosphate + ADP (R00139, EC 2.7.4.6). Catalysed by nucleoside-diphosphate kinase: D0907_19125.
  Deoxycytidine => Deoxyuridine. Deoxycytidine + H2O <=> Deoxyuridine + Ammonia (R02485, EC 3.5.4.5). Catalysed by cytidine deaminase: D0907_17780.
  dCTP => dUTP. dCTP + H2O <=> dUTP + Ammonia (R02325, EC 3.5.4.13). Catalysed by dCTP deaminase: D0907_07065.
  Cytidine => CMP. GTP + Cytidine <=> GDP + CMP (R00517, EC 2.7.1.48). Catalysed by uridine kinase: D0907_18600.
  Cytidine => CMP. dATP + Cytidine <=> dADP + CMP (R01548). Catalysed by uridine kinase: D0907_18600.
  Cytidine => Uridine. Cytidine + H2O <=> Uridine + Ammonia (R01878, EC 3.5.4.5). Catalysed by cytidine deaminase: D0907_17780.
  Cytidine => CMP. dGTP + Cytidine <=> dGDP + CMP (R02091). Catalysed by uridine kinase: D0907_18600.
  Cytidine => CMP. dCTP + Cytidine <=> dCDP + CMP (R02371). Catalysed by uridine kinase: D0907_18600.
  Cytidine => CMP. dUTP + Cytidine <=> dUDP + CMP (R02372). Catalysed by uridine kinase: D0907_18600.
  CTP => dCTP. CTP + Formate <=> dCTP + CO2 + H2O (R11636, EC 1.1.98.6). Catalysed by ribonucleoside-triphosphate reductase (formate): nrdD.
  3'-UMP => Uridine. 3'-UMP + H2O <=> Uridine + Orthophosphate (R01877, EC 3.1.3.6). Catalysed by 5'/3'-nucleotidase: surE.
  3'-CMP => Cytidine. 3'-CMP + H2O <=> Cytidine + Orthophosphate (R02370, EC 3.1.3.6). Catalysed by 5'/3'-nucleotidase: surE.

[Modules complete in this genome]
  Pyrimidine ribonucleotide biosynthesis, UMP => UDP/UTP,CDP/CTP (M00052)
  Deoxyribonucleotide biosynthesis, ADP/GDP/CDP/UDP => dATP/dGTP/dCTP/dUTP (M00053)
